# Phenazine biosynthesis - Kitasatospora sp. MMS16-BH015
KEGG pathway kit00405
Organism: Kitasatospora sp. MMS16-BH015 (Prokaryotes > Bacteria > Actinomycetota > Kitasatospora)
Genes are placed on KEGG's reference pathway by orthology. The organism may not use every step.
Only part of this genome's gene assignments is listed here.
Class: Metabolism > Biosynthesis of other secondary metabolites

[Reactions]
Chorismate => 2-Amino-2-deoxyisochorismate. 2-Amino-2-deoxyisochorismate + L-Glutamate <=> Chorismate + L-Glutamine (R08956, EC 2.6.1.86). Catalysed by 2-amino-4-deoxychorismate synthase: CFP65_1906, CFP65_3610.
2-Amino-2-deoxyisochorismate => (5S,6S)-6-Amino-5-hydroxycyclohexa-1,3-diene-1-carboxylate. 2-Amino-2-deoxyisochorismate + H2O <=> (5S,6S)-6-Amino-5-hydroxycyclohexa-1,3-diene-1-carboxylate + Pyruvate (R11463, EC 3.3.2.15). Catalysed by trans-2,3-dihydro-3-hydroxyanthranilic acid synthase: CFP65_3611.
Chorismate => Anthranilate. Chorismate + L-Glutamine <=> Anthranilate + Pyruvate + L-Glutamate (R00986, EC 4.1.3.27). Catalysed by anthranilate synthase component I: CFP65_1766.
